One subsystem of Haecon_GEMv04 (haecon-GEM), a genome-scale metabolic model of Haemonchus contortus: 531 reactions and 30 genes (part 1 of 3).

- UDP-glucuronate + 1-hydroxy S-ibuprofen => UDP + 1-hydroxy S-ibuprofen-glucuronide in the endoplasmic reticulum. glucuronidation of 1-hydroxy ibuprofen (EC 2.4.1.17), encoded by V3C99_007068 or V3C99_007540 or V3C99_012650 or V3C99_012940 or V3C99_012941. PMID 9515184.
- 1-hydroxy S-ibuprofen-glucuronide [endoplasmic reticulum] <=> 1-hydroxy S-ibuprofen-glucuronide [cytosol]. 1HIBUPGLUitr, no gene assigned.
- 1-hydroxy S-ibuprofen-glucuronide [cytosol] <=> 1-hydroxy S-ibuprofen-glucuronide [extracellular]. release of 1-hydroxy S-ibuprofen-glucuronide into hepatic vein, no gene assigned. PMID 9515184.
- 1'-OH-midazolam-glucuronide [extracellular] <=> 1'-OH-midazolam-glucuronide [cytosol]. uptake of 1-OH-midazolam-glucuronide into hepatocytes, no gene assigned. PMID 17498391.
- 1'-OH-midazolam-glucuronide [endoplasmic reticulum] <=> 1'-OH-midazolam-glucuronide [cytosol]. 1HMDGLUCitr, no gene assigned.
- 2 CoA + 2 FAD + 2 H2O + 2 NAD+ + 3'-S-hydroxy-pravastatin-CoA => 2 acetyl-CoA + 2 FADH2 + 2 H+ + 2 NADH + O2 + 3'-S-hydroxy-pravastatin-tetranor-CoA in the mitochondria. beta oxidation of 3-S-hydroxy-pravastatin-CoA to tatranor-CoA derivative in hepatocytes, mitochondria (EC 1.3.99.-, 4.2.1.17, 1.1.1.211, 2.3.1.16), encoded by V3C99_002456 or V3C99_005832 or V3C99_013637. PMID 1680649.
- 3'-S-hydroxy-pravastatin-tetranor-CoA [mitochondria] <=> 3'-S-hydroxy-pravastatin-tetranor-CoA [cytosol]. 3HPVSTETCOAitm, no gene assigned.
- 3'-S-hydroxy-pravastatin-tetranor-CoA [peroxisome] <=> 3'-S-hydroxy-pravastatin-tetranor-CoA [cytosol]. 3HPVSTETCOAitx, no gene assigned.
- H2O + 3'-S-hydroxy-pravastatin-tetranor-CoA => CoA + H+ + 3'-S-hydroxy-pravastatin-tetranor in the cytosol. 3HPVSTEThc, no gene assigned.
- ATP [cytosol] + H2O [cytosol] + 3'-S-hydroxy-pravastatin-tetranor [cytosol] => ADP [cytosol] + H+ [cytosol] + Pi [cytosol] + 3'-S-hydroxy-pravastatin-tetranor [extracellular]. efflux of 3-S-hydroxy-pravastatin-tetranor into bile, encoded by V3C99_006669 or V3C99_010198. PMID 16714062, 17177112.
- 3'-S-hydroxy-pravastatin-tetranor [cytosol] <=> 3'-S-hydroxy-pravastatin-tetranor [extracellular]. exit of 3-S-hydroxy-pravastatin-tetranor into hepatic vein, no gene assigned. PMID 1680649, 11192473, 9804052, 16714062, 18563955.
- SAM + 3-hydroxy-acetaminophen => H+ + SAH + 3-methoxy-acetaminophen in the cytosol. formation of 3-methoxy-acetaminophen in hepatocytes, no gene assigned. PMID 6705983, 3936286, 12418493.
- PAPS + SAH + 3-methoxy-acetaminophen => PAP + SAM + sulphate-conjugate-3-methoxy-acetaminophen in the cytosol. sulphation of 3-methoxy-acetaminophen in hepatocytes, no gene assigned. PMID 1026559, 11215692.
- PAP [endoplasmic reticulum] <=> PAP [cytosol]. PAPitr, no gene assigned.
- ATP [cytosol] + H2O [cytosol] + sulphate-conjugate-3-methoxy-acetaminophen [cytosol] => ADP [cytosol] + H+ [cytosol] + Pi [cytosol] + sulphate-conjugate-3-methoxy-acetaminophen [extracellular]. efflux of sulphate-conjugate-3-methoxy-acetaminophen into hepatic vein, no gene assigned. PMID 1026559, 11215692.
- 3-methoxy-acetaminophen [cytosol] <=> 3-methoxy-acetaminophen [endoplasmic reticulum]. 3MEACMPitr, no gene assigned.
- SAH + UDP-glucuronate + 3-methoxy-acetaminophen => SAM + UDP + glucuronide-conjugate of 3-methoxy-acetaminophen in the endoplasmic reticulum. glucuronidation of 3-methoxy-acetaminophen in hepatocytes (EC 2.4.1.17), encoded by V3C99_007068 or V3C99_007540. PMID 1026559, 11215692.
- glucuronide-conjugate of 3-methoxy-acetaminophen [cytosol] <=> glucuronide-conjugate of 3-methoxy-acetaminophen [endoplasmic reticulum]. GLC3MEACPitr, no gene assigned.
- ATP [cytosol] + H2O [cytosol] + 3-hydroxy-acetaminophen [cytosol] => ADP [cytosol] + H+ [cytosol] + Pi [cytosol] + 3-hydroxy-acetaminophen [extracellular]. efflux of 3-OH-acetaminophen into hepatic vein, no gene assigned. PMID 1026559, 11215692.
- H+ + NADPH + O2 + 3-alpha-iso-pravastatin => H2O + NADP+ + 5,6-epoxy-3-alpha-iso-pravastatin in the endoplasmic reticulum. oxidation of 3-alpha-iso-pravastatin to 5,6-epoxy-3-alpha-iso-pravastatin in hepatocytes (EC 1.14.13.-), encoded by V3C99_008127. PMID 9929499, 1680649, 9804052, 11192474.
- 5,6-epoxy-3-alpha-iso-pravastatin [endoplasmic reticulum] <=> 5,6-epoxy-3-alpha-iso-pravastatin [cytosol]. 56EPPVSitr, no gene assigned.
- ATP [cytosol] + H2O [cytosol] + 5,6-epoxy-3-alpha-iso-pravastatin [cytosol] => ADP [cytosol] + H+ [cytosol] + Pi [cytosol] + 5,6-epoxy-3-alpha-iso-pravastatin [extracellular]. efflux of 5,6-epoxy-3-alpha-iso-pravastatin into bile, encoded by V3C99_006669 or V3C99_010198. PMID 16714062, 17177112.
- 5,6-epoxy-3-alpha-iso-pravastatin [cytosol] <=> 5,6-epoxy-3-alpha-iso-pravastatin [extracellular]. exit of 5,6-epoxy-3-alpha-iso-pravastatin into hepatic vein, no gene assigned. PMID 1680649, 11192473, 9804052, 16714062, 18563955.
- 5-hydroxy-fluvastatin-glucuronide [cytosol] <=> 5-hydroxy-fluvastatin-glucuronide [extracellular]. exit of 5-hydroxy-fluvastatin-glucuronide into hepatic vein for excretion in urine, no gene assigned. PMID 8104114, 11368292.
- H2O + 6'-beta-carboxy-simvastatin-lactone form => H+ + 6'-beta-carboxy-simvastatin-acid form in the cytosol. conversion of 6-beta-carboxy simvastatin lactone to acid form (EC 3.1.1.2), encoded by V3C99_006365 or V3C99_006366. PMID 1976071, 9321523.
- ATP [cytosol] + H2O [cytosol] + 6'-beta-carboxy-simvastatin-acid form [cytosol] => ADP [cytosol] + H+ [cytosol] + Pi [cytosol] + 6'-beta-carboxy-simvastatin-acid form [extracellular]. efflux of 6-beta-carboxy-simvastatin-acid form into bile, no gene assigned. PMID 19482594, 16321621, 15497697. ISBN:9780071769396
- 6'-beta-hydroxy-lovastatin lactone form [extracellular] <=> 6'-beta-hydroxy-lovastatin lactone form [cytosol]. uptake of 6-beta-hydroxy-lovastatin by hepatocytes, no gene assigned. PMID 16714062, 19785645.
- H2O + 6'-beta-hydroxy-lovastatin lactone form => H+ + 6'-beta-hydroxy-lovastatin-acid form in the cytosol. conversion of lactone form of 6-beta-hydroxy-lovastatin to acid form (EC 3.1.1.2), encoded by V3C99_006365 or V3C99_006366. PMID 7905377.
- 6'-beta-hydroxy-lovastatin-acid form => 3'-hydroxy-iso-delta-4',5'-hydroxy acid form of lovastatin in the cytosol. acid catalyzed rearrangement of 6-beta-hydroxy-lovastatin-acid form, no gene assigned. PMID 7905377.
- ATP [cytosol] + H2O [cytosol] + 3'-hydroxy-iso-delta-4',5'-hydroxy acid form of lovastatin [cytosol] => ADP [cytosol] + H+ [cytosol] + Pi [cytosol] + 3'-hydroxy-iso-delta-4',5'-hydroxy acid form of lovastatin [extracellular]. release of 3-hydroxy-iso-delta-4,5-hydroxy acid form of lovastatin into bile, encoded by V3C99_006669 or V3C99_010198.
- 6'-beta-hydroxy-lovastatin-acid form [endoplasmic reticulum] <=> 6'-beta-hydroxy-lovastatin-acid form [cytosol]. 6HLVSTACIDitr, no gene assigned.
- 6'-beta-hydroxy-lovastatin lactone form [endoplasmic reticulum] <=> 6'-beta-hydroxy-lovastatin lactone form [cytosol]. 6HLVSTitr, no gene assigned.
- H2O + 6'-beta-hydroxy-methyl-simvastatin-lactone form => H+ + 6'-beta-hydroxy-methyl-simvastatin-acid form in the cytosol. conversion of 6-beta-hydroxy-methyl simvastatin lactone to acid form (EC 3.1.1.2), encoded by V3C99_006365 or V3C99_006366. PMID 1976071, 9321523.
- ATP [cytosol] + H2O [cytosol] + 6'-beta-hydroxy-methyl-simvastatin-acid form [cytosol] => ADP [cytosol] + H+ [cytosol] + Pi [cytosol] + 6'-beta-hydroxy-methyl-simvastatin-acid form [extracellular]. efflux of 6-beta-hydroxy-methyl-simvastatin-acid into bile, no gene assigned. PMID 19482594, 16321621, 15497697. ISBN:9780071769396
- 6'-exomethylene-lovastatin lactone form [extracellular] <=> 6'-exomethylene-lovastatin lactone form [cytosol]. uptake of 6-exomethylene-lovastatin by hepatocytes, no gene assigned. PMID 16714062, 19785645.
- H2O + 6'-exomethylene-lovastatin lactone form => H+ + 6'-exomethylene-lovastatin-acid form in the cytosol. conversion of lactone form of 6-exomethylene-lovastatin to acid form (EC 3.1.1.2), encoded by V3C99_006365 or V3C99_006366. PMID 9929499, 15772423, 1929403.
- ATP [cytosol] + H2O [cytosol] + 6'-exomethylene-lovastatin-acid form [cytosol] => ADP [cytosol] + H+ [cytosol] + Pi [cytosol] + 6'-exomethylene-lovastatin-acid form [extracellular]. release of 6-exomethylene-lovastatin-acid form into bile, encoded by V3C99_006669 or V3C99_010198.
- 6'-exomethylene-lovastatin-acid form [endoplasmic reticulum] <=> 6'-exomethylene-lovastatin-acid form [cytosol]. 6MELVACIDitr, no gene assigned.
- 6'-exomethylene-lovastatin lactone form [endoplasmic reticulum] <=> 6'-exomethylene-lovastatin lactone form [cytosol]. 6MELVSTitr, no gene assigned.
- 6-hydroxy-fluvastatin-glucuronide [cytosol] <=> 6-hydroxy-fluvastatin-glucuronide [extracellular]. exit of 6-hydroxy-fluvastatin-glucuronide into hepatic vein for excretion in urine, no gene assigned. PMID 8104114, 11368292.
- ATP [cytosol] + H2O [cytosol] + 6-hydroxy-fluvastatin [cytosol] => ADP [cytosol] + H+ [cytosol] + Pi [cytosol] + 6-hydroxy-fluvastatin [extracellular]. efflux of 6-hydroxy-fluvastatin into bile for excretion into faeces, no gene assigned. PMID 16046661, 16026004, 11368292. ISBN:9780071769396
- UDP-glucuronate + 7-beta-OH-gliclazide => H+ + UDP + 7-beta-OH-gliclazide-glucuronide in the endoplasmic reticulum. glucuronidation of 7-beta-OH-gliclazide-glucuronide in hepatocytes, no gene assigned. PMID 3984386.
- 7-beta-OH-gliclazide-glucuronide [endoplasmic reticulum] <=> 7-beta-OH-gliclazide-glucuronide [cytosol]. 7BHGLZGLCitr, no gene assigned.
- ATP [cytosol] + H2O [cytosol] + 7-beta-OH-gliclazide-glucuronide [cytosol] => ADP [cytosol] + H+ [cytosol] + Pi [cytosol] + 7-beta-OH-gliclazide-glucuronide [extracellular]. excretion of 7-beta-OH-gliclazide-glucuronide into bile, no gene assigned. PMID 1794262.
- 7-beta-OH-gliclazide-glucuronide [cytosol] <=> 7-beta-OH-gliclazide-glucuronide [extracellular]. excretion of 7-beta-OH-gliclazide-glucuronide into hepatic vein, no gene assigned. PMID 8825191.
- H+ + NADPH + O2 + 3-alpha-iso-pravastatin => H2O + NADP+ + 7-hydroxy-3-alpha-iso-pravastatin in the endoplasmic reticulum. oxidation of 3-alpha-iso-pravastatin to 7-hydroxy-3-alpha-iso-pravastatin in hepatocytes (EC 1.14.13.-), encoded by V3C99_008127. PMID 9929499, 1680649, 9804052, 11192474.
- 7-hydroxy-3-alpha-iso-pravastatin [endoplasmic reticulum] <=> 7-hydroxy-3-alpha-iso-pravastatin [cytosol]. 7HPVSitr, no gene assigned.
- ATP [cytosol] + H2O [cytosol] + 7-hydroxy-3-alpha-iso-pravastatin [cytosol] => ADP [cytosol] + H+ [cytosol] + Pi [cytosol] + 7-hydroxy-3-alpha-iso-pravastatin [extracellular]. efflux of 7-hydroxy-3-alpha-iso-pravastatin into bile, encoded by V3C99_006669 or V3C99_010198. PMID 16714062, 17177112.
- 7-hydroxy-3-alpha-iso-pravastatin [cytosol] <=> 7-hydroxy-3-alpha-iso-pravastatin [extracellular]. exit of 7-hydroxy-3-alpha-iso-pravastatin into hepatic vein, no gene assigned. PMID 1680649, 11192473, 9804052, 16714062, 18563955.
- H+ [extracellular] + allopurinol [extracellular] => H+ [cytosol] + allopurinol [cytosol]. uptake of allopurinol by the enterocytes, encoded by V3C99_013328. PMID 17655371.
- H2O + O2 + allopurinol => H2O2 + oxypurinol in the cytosol. oxidation of allopurinol to oxypurinol in hepatocytes (EC 1.17.3.2, 1.2.3.1), encoded by V3C99_007776. PMID 17655371.
- oxypurinol + udp-ribose => H+ + UDP + oxypurinol-1-riboside in the cytosol. conjugation of oxypurinol to oxypurinol-1-riboside, no gene assigned. PMID 17655371. ISBN:9780748760114
- oxypurinol-1-riboside [cytosol] <=> oxypurinol-1-riboside [extracellular]. release of oxypurinol-1-riboside into hepatic vein, no gene assigned. PMID 17655371.
- oxypurinol + udp-ribose => H+ + UDP + oxypurinol-7-riboside in the cytosol. conjugation of oxypurinol to oxypurinol-7-riboside, no gene assigned. PMID 17655371. ISBN:9780748760114
- oxypurinol-7-riboside [cytosol] <=> oxypurinol-7-riboside [extracellular]. release of oxypurinol-7-riboside into hepatic vein, no gene assigned. PMID 17655371.
- H+ [cytosol] + oxypurinol [cytosol] <=> H+ [extracellular] + oxypurinol [extracellular]. release of oxypurinol into portal blood, no gene assigned. PMID 17655371.
- Na+ [extracellular] + allopurinol [extracellular] => Na+ [cytosol] + allopurinol [cytosol]. uptake of allopurinol by the enterocytes, encoded by V3C99_013328. PMID 14625347, 17722647.
- AM1Ac (cyclosporine) [cytosol] <=> AM1Ac (cyclosporine) [extracellular]. efflux of AM1Ac-cyclosporine into hepatic vein, no gene assigned. PMID 1788988, 8361996, 8595701, 3276417. https://link.springer.com/chapter/10.1007/978-1-4419-0840-7_2
- ATP [cytosol] + H2O [cytosol] + AM1c-glucuronide (cyclosporine) [cytosol] => ADP [cytosol] + H+ [cytosol] + Pi [cytosol] + AM1c-glucuronide (cyclosporine) [extracellular]. efflux of AM1c-glucuronide into bile, no gene assigned. PMID 8361996, 8595701, 3276417, 1788988. https://link.springer.com/chapter/10.1007/978-1-4419-0840-7_2
- S-carboxy ibuprofen glucuronide [cytosol] <=> S-carboxy ibuprofen glucuronide [extracellular]. release of S-carboxy ibuprofen glucuronide into hepatic vein, no gene assigned. PMID 9515184.
- R-carboxy ibuprofen [cytosol] <=> R-carboxy ibuprofen [extracellular]. release of R-carboxy ibuprofen into hepatic vein, no gene assigned. PMID 9515184.
- S-carboxy ibuprofen [cytosol] <=> S-carboxy ibuprofen [extracellular]. release of S-carboxy ibuprofen into hepatic vein, no gene assigned. PMID 9515184.
- O2 + Methyl-hydroxy-gliclazide => H+ + H2O + carboxy-gliclazide in the endoplasmic reticulum. oxidation of methyl-hydroxy-gliclazide to carboxy-gliclazide in hepatocytes, no gene assigned. PMID 18204476, 1794262, 17517049, 8825191, 3984386.
- carboxy-gliclazide [endoplasmic reticulum] <=> carboxy-gliclazide [cytosol]. CRGLZitr, no gene assigned.
- ATP [cytosol] + H2O [cytosol] + carboxy-gliclazide [cytosol] => ADP [cytosol] + H+ [cytosol] + Pi [cytosol] + carboxy-gliclazide [extracellular]. excretion of carboxy-gliclazide into bile, no gene assigned. PMID 1794262.
- carboxy-gliclazide [cytosol] <=> carboxy-gliclazide [extracellular]. excretion of carboxy-gliclazide into hepatic vein, no gene assigned. PMID 8825191.
- H+ + H2O + SAH + cerivastatin-M31 => SAM + cerivastatin-M23 in the cytosol. de-lactonization of cerivastatin-M31 to cerivastatin-M23 in hepatocytes, no gene assigned. PMID 9172950, 11950779, 15801541.
- cerivastatin-M23 [cytosol] <=> cerivastatin-M23 [extracellular]. exit of cerivastatin-M23 into hepatic vein, no gene assigned. PMID 10976657.
- deoxy-fluvastatin-dinor [cytosol] <=> deoxy-fluvastatin-dinor [extracellular]. exit of deoxy-fluvastatin-dinor into hepatic vein for excretion in urine, no gene assigned. PMID 8104114, 11368292.
- ATP [cytosol] + H2O [cytosol] + N-desisopropyl-fluvastatin [cytosol] => ADP [cytosol] + H+ [cytosol] + Pi [cytosol] + N-desisopropyl-fluvastatin [extracellular]. efflux of N-desisopropyl-fluvastatin into bile for excretion into faeces, no gene assigned. PMID 16046661, 16026004, 11368292. ISBN:9780071769396
- ATP [cytosol] + H2O [cytosol] + 31-O-Desmethyl,19-Hydroxy,37, 39-Epoxy-tacrolimus [cytosol] => ADP [cytosol] + H+ [cytosol] + Pi [cytosol] + 31-O-Desmethyl,19-Hydroxy,37, 39-Epoxy-tacrolimus [extracellular]. efflux of 31-O-Desmethyl,19-Hydroxy,37, 39-Epoxy-tacrolimus into bile, no gene assigned. PMID 10348790, 17965516, 12190331, 7534100.
- 31-O-Desmethyl,19-Hydroxy,37, 39-Epoxy-tacrolimus [cytosol] => 31-O-Desmethyl,19-Hydroxy,37, 39-Epoxy-tacrolimus [extracellular]. exit of 31-O-Desmethyl,19-Hydroxy,37, 39-Epoxy-tacrolimus into hepatic vein, no gene assigned. PMID 10348790, 17965516, 12190331, 7534100.
- des-isopropyl-dihydro-fluvastatin-tetranor-glucuronide [cytosol] <=> des-isopropyl-dihydro-fluvastatin-tetranor-glucuronide [extracellular]. exit of des-isopropyl-dihydro-fluvastatin-tetranor-glucuronide into hepatic vein for excretion in urine, no gene assigned. PMID 8104114, 11368292.
- des-isopropyl-dihydro-fluvastatin-tetranor [cytosol] <=> des-isopropyl-dihydro-fluvastatin-tetranor [extracellular]. exit of des-isopropyl-dihydro-fluvastatin-tetranor into hepatic vein for excretion in urine, no gene assigned. PMID 8104114, 11368292.
- ATP [cytosol] + H2O [cytosol] + fluvastatin [cytosol] => ADP [cytosol] + H+ [cytosol] + Pi [cytosol] + fluvastatin [extracellular]. efflux of fluvastatin into bile for excretion into faeces, no gene assigned. PMID 16046661, 16026004, 11368292. ISBN:9780071769396
- fluvastatin [cytosol] <=> fluvastatin [extracellular]. efflux of fluvastatin from enterocytes into portal blood, no gene assigned. PMID 11368292.
- ATP [cytosol] + H2O [cytosol] + glucuronide-conjugate of 3-methoxy-acetaminophen [cytosol] => ADP [cytosol] + H+ [cytosol] + Pi [cytosol] + glucuronide-conjugate of 3-methoxy-acetaminophen [extracellular]. efflux of glucuronide-conjugate of 3-methoxy-acetaminophen into hepatic vein, no gene assigned. PMID 1026559, 11215692.
- ATP [cytosol] + H2O [cytosol] + glucuronide-thiomethyl-acetaminophen conjugate [cytosol] => ADP [cytosol] + H+ [cytosol] + Pi [cytosol] + glucuronide-thiomethyl-acetaminophen conjugate [extracellular]. efflux of glucuronide-thiomethyl-acetaminophen conjugate into hepatic vein, no gene assigned. PMID 1026559, 11215692.
- urate [cytosol] + ibuprofen-R [extracellular] <=> urate [extracellular] + ibuprofen-R [cytosol]. uptake of ibuprofen-R into hepatocytes, no gene assigned. PMID 9918568, 21389119, 10462545, 18309312, 12883891.
- urate [cytosol] + ibuprofen-S [extracellular] <=> urate [extracellular] + ibuprofen-S [cytosol]. uptake of ibuprofen-S into hepatocytes, no gene assigned. PMID 9918568, 21389119, 10462545, 18309312, 12883891.
- ATP [cytosol] + H2O [cytosol] + ibuprofen-S [cytosol] => ADP [cytosol] + H+ [cytosol] + Pi [cytosol] + ibuprofen-S [extracellular]. biliary excretion of ibuprofen from hepatocytes, no gene assigned. PMID 20032540.
- ibuprofen-S [extracellular] <=> ibuprofen-S [cytosol]. passive diffusion of ibuprofen_S, no gene assigned. PMID 20726987.
- ibuprofen-S [cytosol] <=> ibuprofen-S [endoplasmic reticulum]. IBUP_Sitr, no gene assigned.
- UDP-glucuronate + ibuprofen-S => UDP + ibuprofen acyl glucuronide in the endoplasmic reticulum. glucuronidation of ibuprofen in hepatocytes (EC 2.4.1.17), encoded by V3C99_007068 or V3C99_007540 or V3C99_012650 or V3C99_012940 or V3C99_012941. PMID 21862693, 11154740, 10836148, 20926620.
- ibuprofen acyl glucuronide [endoplasmic reticulum] <=> ibuprofen acyl glucuronide [cytosol]. IBUPGLUCitr, no gene assigned.
- ibuprofen acyl glucuronide [extracellular] <=> ibuprofen acyl glucuronide [cytosol]. uptake of ibuprofen acyl glucuronide into hepatocytes, no gene assigned.
- ATP [cytosol] + H2O [cytosol] + ibuprofen acyl glucuronide [cytosol] => ADP [cytosol] + H+ [cytosol] + Pi [cytosol] + ibuprofen acyl glucuronide [extracellular]. release of iboprofen acyl glucuronides into the portal blood, no gene assigned. PMID 19889793.
- H+ + NADPH + O2 + ibuprofen-S => H2O + NADP+ + 2-hydroxy-S-ibuprofen in the endoplasmic reticulum. oxidation of S-ibuprofen to 2-hydroxy-ibuprofen in heaptocytes (EC 1.14.13.-, 1.14.14.1), encoded by V3C99_008127. PMID 9296349, 12296989, 18787056.
- UDP-glucuronate + 2-hydroxy-S-ibuprofen => UDP + 2-hydroxy S-ibuprofen-glucuronide in the endoplasmic reticulum. glucuronidation of S-2-hydroxy ibuprofen (EC 2.4.1.17), encoded by V3C99_007068 or V3C99_007540 or V3C99_012650 or V3C99_012940 or V3C99_012941. PMID 9515184.
- 2-hydroxy S-ibuprofen-glucuronide [endoplasmic reticulum] <=> 2-hydroxy S-ibuprofen-glucuronide [cytosol]. 2HIBUPGLUC_Sitr, no gene assigned.
- 2-hydroxy S-ibuprofen-glucuronide [cytosol] <=> 2-hydroxy S-ibuprofen-glucuronide [extracellular]. release of 2-hydroxy S-ibuprofen-glucuronide into hepatic vein, no gene assigned. PMID 9515184.
- 2-hydroxy-S-ibuprofen [endoplasmic reticulum] <=> 2-hydroxy-S-ibuprofen [cytosol]. 2HIBUP_Sitr, no gene assigned.
- 2-hydroxy-S-ibuprofen [cytosol] <=> 2-hydroxy-S-ibuprofen [extracellular]. release of S-2-hydroxy-ibuprofen into hepatic vein, no gene assigned. PMID 9515184.
- H+ + NADPH + O2 + ibuprofen-S => H2O + NADP+ + 3-hydroxy S-ibuprofen in the endoplasmic reticulum. oxidation of S-ibuprofen to 3-hydroxy-ibuprofen in heaptocytes (EC 1.14.13.-, 1.14.14.1), encoded by V3C99_008127. PMID 9296349, 18787056.
- UDP-glucuronate + 3-hydroxy S-ibuprofen => UDP + 3-hydroxy S-ibuprofen-glucuronide in the endoplasmic reticulum. glucuronidation of S-3-hydroxy ibuprofen (EC 2.4.1.17), encoded by V3C99_007068 or V3C99_007540 or V3C99_012650 or V3C99_012940 or V3C99_012941. PMID 9515184.
- 3-hydroxy S-ibuprofen-glucuronide [endoplasmic reticulum] <=> 3-hydroxy S-ibuprofen-glucuronide [cytosol]. 3HIBUPGLUC_Sitr, no gene assigned.
- 3-hydroxy S-ibuprofen-glucuronide [cytosol] <=> 3-hydroxy S-ibuprofen-glucuronide [extracellular]. release of 3-hydroxy S-ibuprofen-glucuronide into hepatic vein, no gene assigned. PMID 9515184.
- 3-hydroxy S-ibuprofen [endoplasmic reticulum] <=> 3-hydroxy S-ibuprofen [cytosol]. 3HIBUP_Sitr, no gene assigned.
- 3-hydroxy S-ibuprofen [cytosol] <=> 3-hydroxy S-ibuprofen [extracellular]. release of S-3-hydroxy-ibuprofen into hepatic vein, no gene assigned. PMID 9515184.
- ATP + CoA + ibuprofen-R => AMP + PPi + ibuprofen-CoA-R form in the cytosol. thioesterification of ibuprofen_R in hepatocytes (EC 6.2.1.3), encoded by V3C99_008910. PMID 10725307, 1859831, 8381432, 18988084.
- ibuprofen-CoA-R form <=> ibuprofen-CoA-S form in the cytosol. chiral conversion of R to S form of iburpofen in hepatocytes (EC 5.1.99.4), encoded by V3C99_007607. PMID 8381432, 19949916.
- H2O + ibuprofen-CoA-S form => CoA + H+ + ibuprofen-S in the cytosol. hydrolysis of ibuprofen-CoA in hepatocytes (EC 3.1.2.2, 3.1.2.27, 3.1.2.-), encoded by V3C99_013654 or V3C99_015552 or V3C99_017659. PMID 9299485.
- taurine + ibuprofen-CoA-S form => CoA + H+ + taurine conjugate of S-ibuprofen in the cytosol. taurine conjugation of S-ibuprofen, no gene assigned.
- taurine conjugate of S-ibuprofen [cytosol] <=> taurine conjugate of S-ibuprofen [extracellular]. release of taurine conjugate of S-ibuprofen into hepatic vein, no gene assigned. PMID 9515184.
- ibuprofen-R [extracellular] <=> ibuprofen-R [cytosol]. passive diffusion of ibuprofen_R, no gene assigned. PMID 20726987.
- ibuprofen-R [cytosol] <=> ibuprofen-R [endoplasmic reticulum]. IBUP_Ritr, no gene assigned.
- H+ + NADPH + O2 + ibuprofen-R => H2O + NADP+ + 2-hydroxy-R-ibuprofen in the endoplasmic reticulum. oxidation of R-ibuprofen to 2-hydroxy-ibuprofen in heaptocytes (EC 1.14.13.-, 1.14.14.1), encoded by V3C99_008127. PMID 9296349, 18787056.
- 2-hydroxy-R-ibuprofen [endoplasmic reticulum] <=> 2-hydroxy-R-ibuprofen [cytosol]. 2HIBUP_Ritr, no gene assigned.
- 2-hydroxy-R-ibuprofen [cytosol] <=> 2-hydroxy-R-ibuprofen [extracellular]. release of R-2-hydroxy-ibuprofen into hepatic vein, no gene assigned. PMID 9515184.
- H+ + NADPH + O2 + ibuprofen-R => H2O + NADP+ + 3-hydroxy R-ibuprofen in the endoplasmic reticulum. oxidation of R-ibuprofen to 3-hydroxy-ibuprofen in heaptocytes (EC 1.14.13.-, 1.14.14.1), encoded by V3C99_008127. PMID 9296349, 18787056.
- 3-hydroxy R-ibuprofen [endoplasmic reticulum] <=> 3-hydroxy R-ibuprofen [cytosol]. 3HIBUP_Ritr, no gene assigned.
- 3-hydroxy R-ibuprofen [cytosol] <=> 3-hydroxy R-ibuprofen [extracellular]. release of R-3-hydroxy-ibuprofen into hepatic vein, no gene assigned. PMID 9515184.
- Losartan-E3174/ losartan-M6 [extracellular] <=> Losartan-E3174/ losartan-M6 [cytosol]. uptake of Losartan-E3174 into hepatocytes via diffusion, no gene assigned. PMID 16029066.
- chloride [cytosol] + Losartan-E3174/ losartan-M6 [extracellular] <=> chloride [extracellular] + Losartan-E3174/ losartan-M6 [cytosol]. uptake of Losartan-E3174 into hepatocytes, no gene assigned. PMID 12024214.
- chloride [cytosol] + Losartan-N2-glucuronide / Losartan-M7 [extracellular] <=> chloride [extracellular] + Losartan-N2-glucuronide / Losartan-M7 [cytosol]. uptake of Losartan-N2-glucuronide / Losartan-M7 into hepatocytes, no gene assigned. PMID 12024214.
- chloride [cytosol] + Losartan [extracellular] <=> chloride [extracellular] + Losartan [cytosol]. uptake of losartan via antiport into enterocytes, no gene assigned. PMID 12024214.
- chloride [extracellular] + Torasemide-M1 [cytosol] <=> chloride [cytosol] + Torasemide-M1 [extracellular]. efflux of Torasemide-M1 into hepatic vein, no gene assigned. PMID 9474471. https://link.springer.com/chapter/10.1007/978-1-4419-0840-7_2
- chloride [extracellular] + Torasemide-M3 [cytosol] <=> chloride [cytosol] + Torasemide-M3 [extracellular]. efflux of Torasemide-M3 into hepatic vein, no gene assigned. PMID 9474471. https://link.springer.com/chapter/10.1007/978-1-4419-0840-7_2
- chloride [extracellular] + Torasemide-M5 [cytosol] <=> chloride [cytosol] + Torasemide-M5 [extracellular]. efflux of Torasemide-M5 into hepatic vein, no gene assigned. PMID 9474471. https://link.springer.com/chapter/10.1007/978-1-4419-0840-7_2
- chloride [extracellular] + Torasemide [cytosol] <=> chloride [cytosol] + Torasemide [extracellular]. efflux of Torasemide into hepatic vein, no gene assigned. PMID 9474471. https://link.springer.com/chapter/10.1007/978-1-4419-0840-7_2
- HCO3- [cytosol] + Torasemide [extracellular] <=> HCO3- [extracellular] + Torasemide [cytosol]. uptake of torasemide into enterocytes via antiport, no gene assigned. https://link.springer.com/chapter/10.1007/978-1-4419-0840-7_2
- HCO3- [cytosol] + pitavastatin [extracellular] <=> HCO3- [extracellular] + pitavastatin [cytosol]. uptake of pitavastatin by enterocytes, encoded by V3C99_014582. https://link.springer.com/chapter/10.1007/978-1-4419-0840-7_2
- HCO3- [cytosol] + rosuvastatin [extracellular] <=> HCO3- [extracellular] + rosuvastatin [cytosol]. uptake of rosuvastatin by enterocytes, encoded by V3C99_014582. https://link.springer.com/chapter/10.1007/978-1-4419-0840-7_2
- rosuvastatin [cytosol] <=> rosuvastatin [extracellular]. exit of rosuvastatin into hepatic vein, no gene assigned. PMID 11256847, 14693307.
- rosuvastatin [cytosol] <=> rosuvastatin [endoplasmic reticulum]. RSVitr, no gene assigned.
- 2 UDP-glucuronate + rosuvastatin => 2 UDP + rosuvastatin-glucuronide in the endoplasmic reticulum. glucuronidation of rosuvastatin in hepatocytes, no gene assigned. PMID 14693307, 11256847, 22108655.
- rosuvastatin-glucuronide => 2 glucuronate + rosuvastatin-5S-lactone in the endoplasmic reticulum. spontaneous conversion to rosuvastatin-5S-lactone in hepatocytes, no gene assigned. PMID 14693307, 11256847, 22108655, 11950779, 15801541.
- rosuvastatin-5S-lactone [cytosol] <=> rosuvastatin-5S-lactone [endoplasmic reticulum]. RSVLACitr, no gene assigned.
- 2 H2O + rosuvastatin-glucuronide => 2 glucuronate + 2 H+ + rosuvastatin in the endoplasmic reticulum. beta-glucuronidase of rosuvastatin-glucuronide in hepatocytes, no gene assigned. PMID 14693307, 11256847, 22108655, 11950779, 15801541.
- pitavastatin [cytosol] <=> pitavastatin [extracellular]. efflux of pitavastatin from enterocytes into portal blood, no gene assigned. PMID 17721009, 17657716, 17086094.
- pitavastatin [cytosol] <=> pitavastatin [endoplasmic reticulum]. PTVSTitr, no gene assigned.
- 2 UDP-glucuronate + pitavastatin => 2 UDP + pitavastatin-glucuronide in the endoplasmic reticulum. glucuronidation of pitavastatin in hepatocytes (EC 2.4.1.17), encoded by V3C99_007068 or V3C99_007069 or V3C99_007540 or V3C99_012650 or V3C99_012940 or V3C99_012941. PMID 12519692, 15801541, 11950779.
- pitavastatin-glucuronide => 2 glucuronate + pitavastatin-lactone in the endoplasmic reticulum. spontaneous conversion of glucuronide to lactone form of pitavastatin in hepatocytes, no gene assigned. PMID 12519692, 15801541, 11950779.
- 2 H2O + pitavastatin-lactone => 2 H+ + pitavastatin in the endoplasmic reticulum. hydrolysis of latone to free acid form of pitavastatin in hepatocytes (EC 3.1.1.2), encoded by V3C99_006365 or V3C99_006366. PMID 12519692, 15801541, 11950779.
- O2 + pitavastatin => 2 H2O + pitavastatin-M3 in the endoplasmic reticulum. oxidation of pitavastatin to pitavastatin-M3 in hepatocytes (EC 1.14.13.-), encoded by V3C99_008127. PMID 12519692, 10077432.
- pitavastatin-M3 [cytosol] <=> pitavastatin-M3 [endoplasmic reticulum]. PTVSTM3itr, no gene assigned.
- pitavastatin-lactone [endoplasmic reticulum] <=> pitavastatin-lactone [cytosol]. PTVSTLACitr, no gene assigned.
- pitavastatin-lactone [cytosol] <=> pitavastatin-lactone [extracellular]. exit of pravastatin-lactone into hepatic vein, no gene assigned. PMID 12519692, 22356292.
- Torasemide [extracellular] <=> Torasemide [cytosol]. uptake of torasemide into enterocytes via diffusion, no gene assigned.
- Torasemide [cytosol] <=> Torasemide [endoplasmic reticulum]. TMDitr, no gene assigned.
- H+ + NADPH + O2 + Torasemide => H2O + NADP+ + Torasemide-M3 in the endoplasmic reticulum. hydroxylation of torasemide to torasemide-M3 in hepatocytes, no gene assigned. PMID 7891318, 9474471, 15592327, 16969365, 19442083.
- Torasemide-M3 [cytosol] <=> Torasemide-M3 [endoplasmic reticulum]. TMDM3itr, no gene assigned.
- ATP [cytosol] + H2O [cytosol] + Losartan [cytosol] => ADP [cytosol] + H+ [cytosol] + Pi [cytosol] + Losartan [extracellular]. efflux of losartan by P-gp from the enterocytes into lumen (EC 3.6.3.44), encoded by V3C99_006669 or V3C99_010198. PMID 20103563.
- Losartan [extracellular] <=> Losartan [cytosol]. uptake of losartan via diffusion into enterocytes, no gene assigned. PMID 10725273, 18824524.
- Losartan [cytosol] <=> Losartan [endoplasmic reticulum]. LSTNitr, no gene assigned.
- O2 + Losartan => H+ + H2O + Losartan-E3174/ losartan-M6 in the endoplasmic reticulum. oxidation of losartan to active metabolite EXP3174 (M6) in hepatocytes (EC 1.14.13.-), encoded by V3C99_008127. PMID 16029066, 7736913, 1352222, 8529329, 7736926, 11408373.
- UDP-glucuronate + Losartan-E3174/ losartan-M6 => UDP + Losartan-M4 (glucuronide derivative) in the endoplasmic reticulum. glucuronidation of losartan-M6 to losartan-M4 in hepatocytes, no gene assigned. PMID 16029066, 1352222, 18378273.
- Losartan-M4 (glucuronide derivative) [cytosol] <=> Losartan-M4 (glucuronide derivative) [endoplasmic reticulum]. LSTNM4itr, no gene assigned.
- Losartan-E3174/ losartan-M6 [endoplasmic reticulum] <=> Losartan-E3174/ losartan-M6 [cytosol]. LST4EXPitr, no gene assigned.
- UDP-glucuronate + Losartan => UDP + Losartan-N1-glucuronide in the endoplasmic reticulum. formation of losartan-N1-glucuronide in hepatocytes (EC 2.4.1.17), encoded by V3C99_007068 or V3C99_007540. PMID 18378273.
- Losartan-N1-glucuronide [cytosol] <=> Losartan-N1-glucuronide [endoplasmic reticulum]. LSTN1GLUCitr, no gene assigned.
- H+ + NADPH + O2 + Losartan => H2O + NADP+ + Losartan-M1 in the endoplasmic reticulum. oxidation of losartan to Losartan-M1 in hepatocytes (EC 1.14.13.-), encoded by V3C99_008127. PMID 16029066, 1352222, 18378273.
- Losartan-M1 [cytosol] <=> Losartan-M1 [endoplasmic reticulum]. LSTNM1itr, no gene assigned.
- H+ + NADPH + O2 + Losartan => H2O + NADP+ + Losartan-M2 in the endoplasmic reticulum. oxidation of losartan to Losartan-M2 in hepatocytes (EC 1.14.13.-), encoded by V3C99_008127. PMID 16029066, 1352222, 18378273.
- Losartan-M2 [cytosol] <=> Losartan-M2 [endoplasmic reticulum]. LSTNM2itr, no gene assigned.
- H+ + NADPH + O2 + Losartan => H2O + NADP+ + Losartan-M5 in the endoplasmic reticulum. oxidation of losartan to Losartan-M5 in hepatocytes (EC 1.14.13.-), encoded by V3C99_008127. PMID 16029066, 1352222, 18378273.
- Losartan-M5 [cytosol] <=> Losartan-M5 [endoplasmic reticulum]. LSTNM5itr, no gene assigned.
- UDP-glucuronate + Losartan => UDP + Losartan-N2-glucuronide / Losartan-M7 in the endoplasmic reticulum. glucuronidation of losartan to losartan-M7/Losartan-N2-glucuronide in hepatocytes (EC 2.4.1.17), encoded by V3C99_007068 or V3C99_007069 or V3C99_007540 or V3C99_012650 or V3C99_012940 or V3C99_012941. PMID 16029066, 1352222, 18378273.
- Losartan-N2-glucuronide / Losartan-M7 [endoplasmic reticulum] <=> Losartan-N2-glucuronide / Losartan-M7 [cytosol]. LSTNM7itr, no gene assigned.
- Losartan-N2-glucuronide / Losartan-M7 [extracellular] <=> Losartan-N2-glucuronide / Losartan-M7 [cytosol]. uptake of Losartan-N2-glucuronide / Losartan-M7 into hepatocytes via diffusion, no gene assigned. PMID 16029066.
- Losartan-N1-glucuronide [cytosol] <=> Losartan-N1-glucuronide [extracellular]. efflux of Losartan-N1-glucuronide into hepatic vein, no gene assigned. PMID 9918907, 16029066, 9518174, 1352222.
- Losartan-M1 [cytosol] <=> Losartan-M1 [extracellular]. efflux of Losartan-M1 into hepatic vein, no gene assigned. PMID 9918907, 16029066, 9518174, 1352222.
- Losartan-M2 [cytosol] <=> Losartan-M2 [extracellular]. efflux of Losartan-M2 into hepatic vein, no gene assigned. PMID 9918907, 16029066, 9518174, 1352222.
- Losartan-M4 (glucuronide derivative) [cytosol] <=> Losartan-M4 (glucuronide derivative) [extracellular]. efflux of Losartan-M4 (glucuronide derivative) into hepatic vein, no gene assigned. PMID 9918907, 16029066, 9518174, 1352222.
- Losartan-M5 [cytosol] <=> Losartan-M5 [extracellular]. efflux of Losartan-M5 into hepatic vein, no gene assigned. PMID 9918907, 16029066, 9518174, 1352222.
- NADP+ + nifedipine => H+ + NADPH + Nitropyridine metabolite of nifedipine in the cytosol. oxidation of nifepine to nitropyridine metabolite in hepatocytes, no gene assigned. PMID 3203042, 12814972, 3609112.
- Nitropyridine metabolite of nifedipine [cytosol] <=> Nitropyridine metabolite of nifedipine [extracellular]. exit of nitropyridine metabolite of nifedipine into portal vein, no gene assigned. PMID 3203042.
- Nitropyridine metabolite of nifedipine [cytosol] <=> Nitropyridine metabolite of nifedipine [endoplasmic reticulum]. NFDNPYitr, no gene assigned.
- SAH + Nitropyridine metabolite of nifedipine => SAM + acid metabolite of nifedipine in the endoplasmic reticulum. demethylation of nitropyridine metabolite of nifedipine in hepatocytes, no gene assigned. PMID 3203042, 12814972, 3609112.
- H+ + NADPH + O2 + acid metabolite of nifedipine => H2O + NADP+ + hydroxy metabolite of nifedipine in the endoplasmic reticulum. oxidation of acid metabolite of nifedipine in hepatocytes (EC 1.14.13.-, 1.14.14.1), encoded by V3C99_008127. PMID 3203042, 12814972, 3609112.
- hydroxy metabolite of nifedipine [endoplasmic reticulum] <=> hydroxy metabolite of nifedipine [cytosol]. NFDOHitr, no gene assigned.
- H+ + hydroxy metabolite of nifedipine <=> H2O + lactone form of nifedipine in the cytosol. lactonization of hydroxy metabolite of nifedipine in hepatocytes, no gene assigned. PMID 3203042, 12814972, 3609112.
- lactone form of nifedipine [cytosol] <=> lactone form of nifedipine [extracellular]. exit of lactone form of nifedipine into portal vein, no gene assigned. PMID 3203042.
- hydroxy metabolite of nifedipine [cytosol] <=> hydroxy metabolite of nifedipine [extracellular]. exit of hydroxy metabolite of nifedipine into portal vein, no gene assigned. PMID 3203042.
- acid metabolite of nifedipine [endoplasmic reticulum] <=> acid metabolite of nifedipine [cytosol]. NFDACitr, no gene assigned.
- acid metabolite of nifedipine [cytosol] <=> acid metabolite of nifedipine [extracellular]. exit of acid metabolite of nifedipine into portal vein, no gene assigned. PMID 3203042.
- 2 H2O + rosuvastatin-5S-lactone => 2 H+ + rosuvastatin in the cytosol. conversion of lactone to open acid form of rosuvastatin (EC 3.1.1.81), encoded by V3C99_006365 or V3C99_006366. PMID 14693307, 11256847, 22108655, 11950779, 15801541.
- ATP [cytosol] + H2O [cytosol] + sulphate-conjugate-acetaminophen [cytosol] => ADP [cytosol] + H+ [cytosol] + Pi [cytosol] + sulphate-conjugate-acetaminophen [extracellular]. efflux of acetaminophen-sulphate into hepatic vein, encoded by V3C99_017265. PMID 17640958.
- fluvastatin => threo-isomer of fluvastain in the cytosol. threo isomer formation of fluvastatin, no gene assigned. PMID 8104114.
- threo-isomer of fluvastain [cytosol] <=> threo-isomer of fluvastain [extracellular]. exit of threo-isomer of fluvastain into hepatic vein for excretion in urine, no gene assigned. PMID 8104114, 11368292.
- ATP [cytosol] + H2O [cytosol] + thiomethyl-sulphoxide-acetaminophen-glucuronide [cytosol] => ADP [cytosol] + H+ [cytosol] + Pi [cytosol] + thiomethyl-sulphoxide-acetaminophen-glucuronide [extracellular]. efflux of thiomethyl-sulphoxide-acetaminophen-glucuronide into hepatic vein, no gene assigned. PMID 1026559, 11215692.
- 1-hydroxy S-ibuprofen [endoplasmic reticulum] <=> 1-hydroxy S-ibuprofen [cytosol]. 1HIBUP_Sitr, no gene assigned.
- 1-hydroxy S-ibuprofen [cytosol] <=> 1-hydroxy S-ibuprofen [extracellular]. release of 1-hydroxy-ibuprofen into hepatic vein, no gene assigned. PMID 9515184.
- 3'-S-hydroxy-pravastatin-CoA [mitochondria] <=> 3'-S-hydroxy-pravastatin-CoA [cytosol]. 3HPVSCOAitm, no gene assigned.
- 3'-S-hydroxy-pravastatin-CoA [cytosol] <=> 3'-S-hydroxy-pravastatin-CoA [peroxisome]. 3HPVSCOAitx, no gene assigned.
- 2 CoA + FAD + 2 H2O + 2 NAD+ + O2 + 3'-S-hydroxy-pravastatin-CoA => 2 acetyl-CoA + 2 FADH2 + 2 H+ + 2 H2O2 + 2 NADH + 3'-S-hydroxy-pravastatin-tetranor-CoA in the peroxisome. beta oxidation of 3-S-hydroxy-pravastatin-CoA to tetranor-CoA in hepatocytes, peroxisomes (EC 1.3.3.6, 4.2.1.17, 1.1.1.35, 2.3.1.16), encoded by V3C99_004769. PMID 1680649.

Subsystem: Drug metabolism